L-kynurenine degradation in Penaeus vannamei

Class: Amino-acid degradation. Proteins placed by automatic annotation (unreviewed entries).

Sub-pathway: L-alanine and anthranilate from L-kynurenine
Step 1 of 1: kynureninase (EC 3.7.1.3). Genes: C7M84_024624 (A0A423U0K1)
  L-kynurenine + H2O = anthranilate + L-alanine + H(+) [RHEA:16813]
  3-hydroxy-L-kynurenine + H2O = 3-hydroxyanthranilate + L-alanine + H(+) [RHEA:25143]
